A KEGG organism pathway
Organism: Plautia stali symbiont (Prokaryotes > Bacteria > Enterobacteria > unclassified Enterobacteriaceae)
Derived from the reference map by orthology, which does not show that the pathway is active here.
Only part of this genome's gene assignments is listed here.

Reaction sequence 1 (genes listed for only part of it)
(1) L-Aspartate => 4-Phospho-L-aspartate. ATP + L-Aspartate <=> ADP + 4-Phospho-L-aspartate (R00480, EC 2.7.2.4). Catalysed by aspartate kinase: E05_21450; bifunctional aspartokinase / homoserine dehydrogenase 1: E05_39680.
(2) 4-Phospho-L-aspartate => L-Aspartate 4-semialdehyde. L-Aspartate 4-semialdehyde + Orthophosphate + NADP+ <=> 4-Phospho-L-aspartate + NADPH + H+ (R02291, EC 1.2.1.11). Catalysed by aspartate-semialdehyde dehydrogenase: E05_21480.
(3) L-Aspartate 4-semialdehyde <=> L-Homoserine. L-Homoserine + NAD+ <=> L-Aspartate 4-semialdehyde + NADH + H+ (R01773, EC 1.1.1.3). Catalysed by bifunctional aspartokinase / homoserine dehydrogenase 1: E05_39680. Alternatively: L-Homoserine + NADP+ <=> L-Aspartate 4-semialdehyde + NADPH + H+ (R01775, EC 1.1.1.3). Catalysed by bifunctional aspartokinase / homoserine dehydrogenase 1: E05_39680.
(4) L-Homoserine <=> O-Succinyl-L-homoserine. Succinyl-CoA + L-Homoserine <=> CoA + O-Succinyl-L-homoserine (R01777, EC 2.3.1.46). Catalysed by homoserine O-succinyltransferase/O-acetyltransferase: E05_25130.
(5) O-Succinyl-L-homoserine => L-Cystathionine. O-Succinyl-L-homoserine + L-Cysteine <=> L-Cystathionine + Succinate (R03260, EC 2.5.1.48). Catalysed by cystathionine gamma-synthase: E05_30770.
(6) From the product of step 3: L-Homoserine => O-Phospho-L-homoserine. ATP + L-Homoserine <=> ADP + O-Phospho-L-homoserine (R01771, EC 2.7.1.39). Catalysed by homoserine kinase: E05_39670.
(7) O-Phospho-L-homoserine => L-Cystathionine. Reaction R13363.
(8) L-Cystathionine => L-Homocysteine. L-Cystathionine + H2O <=> L-Homocysteine + Ammonia + Pyruvate (R01286, EC 4.4.1.13). Catalysed by cysteine-S-conjugate beta-lyase: E05_43570.
(9) L-Homocysteine => L-Methionine. 5-Methyltetrahydrofolate + L-Homocysteine <=> Tetrahydrofolate + L-Methionine (R00946, EC 2.1.1.13). Catalysed by 5-methyltetrahydrofolate--homocysteine methyltransferase: E05_25100.

Reaction sequence 2
(1) L-Serine <=> O-Acetyl-L-serine. L-Serine + Acetyl-CoA <=> O-Acetyl-L-serine + CoA (R00586, EC 2.3.1.30). Catalysed by serine O-acetyltransferase: E05_31710.
(2) O-Acetyl-L-serine + Hydrogen sulfide => L-Cysteine. O-Acetyl-L-serine + Hydrogen sulfide <=> L-Cysteine + Acetate (R00897, EC 2.5.1.47). Catalysed by cysteine synthase: E05_25480.

Reaction sequence 3 (genes listed for only part of it)
(1) L-Methionine => S-Adenosyl-L-methionine. Orthophosphate + Diphosphate + S-Adenosyl-L-methionine <=> ATP + L-Methionine + H2O (R00177, EC 2.5.1.6). Catalysed by S-adenosylmethionine synthetase: E05_39260.
(2) S-Adenosyl-L-methionine => S-Adenosyl-L-homocysteine. Reaction R10404.
(3) S-Adenosyl-L-homocysteine => S-Ribosyl-L-homocysteine. S-Adenosyl-L-homocysteine + H2O <=> S-Ribosyl-L-homocysteine + Adenine (R00194, EC 3.2.2.9). Catalysed by adenosylhomocysteine nucleosidase: E05_02900.
(4) S-Ribosyl-L-homocysteine => L-Homocysteine. S-Ribosyl-L-homocysteine <=> (S)-4,5-Dihydroxypentane-2,3-dione + L-Homocysteine (R01291, EC 4.4.1.21). Catalysed by S-ribosylhomocysteine lyase: luxS (E05_25330).
(5) L-Homocysteine => L-Cystathionine. Reaction R10305.
(6) L-Cystathionine <=> L-Cysteine. Reaction R01001.

Further reactions
S-Adenosyl-L-methionine => S-Adenosylmethioninamine. S-Adenosyl-L-methionine + H+ <=> S-Adenosylmethioninamine + CO2 (R00178, EC 4.1.1.50). Catalysed by S-adenosylmethionine decarboxylase: speD (E05_02470).
S-Adenosylmethioninamine => 5'-Methylthioadenosine. S-Adenosylmethioninamine + Putrescine <=> 5'-Methylthioadenosine + Spermidine (R01920, EC 2.5.1.16). Catalysed by spermidine synthase: E05_02480.
5'-Methylthioadenosine => 5-Methylthio-D-ribose. 5'-Methylthioadenosine + H2O <=> Adenine + 5-Methylthio-D-ribose (R01401, EC 3.2.2.9). Catalysed by adenosylhomocysteine nucleosidase: E05_02900.
4-Methylthio-2-oxobutanoic acid => L-Methionine. 4-Methylthio-2-oxobutanoic acid + L-Glutamate <=> L-Methionine + 2-Oxoglutarate (R07396, EC 2.6.1.57). Catalysed by aromatic-amino-acid transaminase: E05_00660.
S-Adenosyl-L-methionine => S-Adenosyl-L-homocysteine. S-Adenosyl-L-methionine + DNA cytosine <=> S-Adenosyl-L-homocysteine + 5-Methylcytosine in DNA (R04858, EC 2.1.1.37). Catalysed by DNA (cytosine-5)-methyltransferase 1: E05_33870.
S-Adenosyl-L-methionine => N-Acyl-L-homoserine lactone + 5'-Methylthioadenosine. Acyl-[acyl-carrier protein] + S-Adenosyl-L-methionine <=> Acyl-carrier protein + 5'-Methylthioadenosine + N-Acyl-L-homoserine lactone (R08940, EC 2.3.1.184). Catalysed by acyl homoserine lactone synthase: E05_37800.
L-Homocysteine => L-Methionine. S-Methyl-L-methionine + L-Homocysteine <=> 2 L-Methionine (R11063, EC 2.1.1.10). Catalysed by homocysteine S-methyltransferase: E05_33120.
L-Homoserine => O-Acetyl-L-homoserine. Acetyl-CoA + L-Homoserine <=> CoA + O-Acetyl-L-homoserine (R01776, EC 2.3.1.31). Catalysed by homoserine O-succinyltransferase/O-acetyltransferase: E05_25130.
O-Acetyl-L-homoserine => L-Homocysteine. O-Acetyl-L-homoserine + Thiosulfate + Thioredoxin + H+ <=> L-Homocysteine + Sulfite + Thioredoxin disulfide + Acetate (R02026). Catalysed by cystathionine gamma-synthase: E05_30770.
O-Acetyl-L-homoserine => L-Cystathionine. O-Acetyl-L-homoserine + L-Cysteine <=> L-Cystathionine + Acetate (R03217, EC 2.5.1.48). Catalysed by cystathionine gamma-synthase: E05_30770.
O-Succinyl-L-homoserine => 2-Oxobutanoate. O-Succinyl-L-homoserine + H2O <=> 2-Oxobutanoate + Succinate + Ammonia (R00999, EC 2.5.1.48). Catalysed by cystathionine gamma-synthase: E05_30770.
2-Oxobutanoate <=> (S)-2-Aminobutanoate. (S)-2-Aminobutanoate + 2-Oxoglutarate <=> 2-Oxobutanoate + L-Glutamate (R10991, EC 2.6.1.42). Catalysed by branched-chain amino acid aminotransferase: E05_40200.
(S)-2-Aminobutanoate => gamma-L-Glutamyl-L-2-aminobutyrate. ATP + L-Glutamate + (S)-2-Aminobutanoate <=> ADP + Orthophosphate + gamma-L-Glutamyl-L-2-aminobutyrate (R10993, EC 6.3.2.2). Catalysed by glutamate---cysteine ligase: E05_25340.
O-Succinyl-L-homoserine => L-Homocysteine. O-Succinyl-L-homoserine + Hydrogen sulfide <=> L-Homocysteine + Succinate (R01288, EC 2.5.1.48). Catalysed by cystathionine gamma-synthase: E05_30770.
L-Cysteine <=> Pyruvate. L-Cysteine + H2O <=> Hydrogen sulfide + Pyruvate + Ammonia (R00782, EC 4.4.1.13). Catalysed by cysteine-S-conjugate beta-lyase: E05_43570.
3-Sulfino-L-alanine => 3-Sulfinylpyruvate. 3-Sulfino-L-alanine + 2-Oxoglutarate <=> 3-Sulfinylpyruvate + L-Glutamate (R02619, EC 2.6.1.1). Catalysed by aspartate aminotransferase: aatA (E05_03950), E05_13820; aspartate aminotransferase: E05_10790.
Mercaptopyruvate => Pyruvate. Mercaptopyruvate + Thioredoxin <=> Hydrogen sulfide + Pyruvate + Thioredoxin disulfide (R03105, EC 2.8.1.2). Catalysed by thiosulfate/3-mercaptopyruvate sulfurtransferase: E05_26810.
L-Cysteine <=> Mercaptopyruvate. L-Cysteine + 2-Oxoglutarate <=> Mercaptopyruvate + Glutamate (R00896, EC 2.6.1.1). Catalysed by aspartate aminotransferase: aatA, E05_13820; aspartate aminotransferase: E05_10790.
L-Cysteate <=> 3-Sulfopyruvate. L-Cysteate + 2-Oxoglutarate <=> 3-Sulfopyruvate + L-Glutamate (R02433, EC 2.6.1.1). Catalysed by aspartate aminotransferase: aatA, E05_13820; aspartate aminotransferase: E05_10790.
L-Cystine => Thiocysteine. L-Cystine + H2O <=> Pyruvate + Ammonia + Thiocysteine (R02408, EC 4.4.1.13). Catalysed by cysteine-S-conjugate beta-lyase: E05_43570.
L-Serine => Dehydroalanine. L-Serine <=> Dehydroalanine + H2O (R00590, EC 4.3.1.17). Catalysed by L-serine dehydratase: E05_15310.
O-Phospho-L-serine <=> 3-Phosphonooxypyruvate. O-Phospho-L-serine + 2-Oxoglutarate <=> 3-Phosphonooxypyruvate + L-Glutamate (R04173, EC 2.6.1.52). Catalysed by phosphoserine aminotransferase: E05_10540.
3-Phosphonooxypyruvate <=> 3-Phospho-D-glycerate. 3-Phospho-D-glycerate + NAD+ <=> 3-Phosphonooxypyruvate + NADH + H+ (R01513, EC 1.1.1.95). Catalysed by D-3-phosphoglycerate dehydrogenase / 2-oxoglutarate reductase: E05_02400.
O-Phospho-L-serine => L-Cysteine. O-Phospho-L-serine + Hydrogen sulfide <=> L-Cysteine + Orthophosphate (R07274, EC 2.5.1.47). Catalysed by cysteine synthase: E05_25480.
O-Acetyl-L-serine => S-Sulfo-L-cysteine. O-Acetyl-L-serine + Thiosulfate <=> S-Sulfo-L-cysteine + Acetate (R03132, EC 2.5.1.144). Catalysed by S-sulfo-L-cysteine synthase (O-acetyl-L-serine-dependent): E05_25550.
L-Methionine S-oxide => L-Methionine. L-Methionine + Thioredoxin disulfide + H2O <=> L-Methionine S-oxide + Thioredoxin (R02025, EC 1.8.4.14). Catalysed by L-methionine (R)-S-oxide reductase: E05_15070.
(2R)-3-Sulfolactate <=> 3-Sulfopyruvate. (2R)-3-Sulfolactate + NAD+ <=> 3-Sulfopyruvate + NADH + H+ (R07136, EC 1.1.1.37). Catalysed by malate dehydrogenase: E05_29610.

The pathway described above: Cysteine and methionine metabolism - Plautia stali symbiont
KEGG pathway psts00270
Class: Metabolism > Amino acid metabolism

Modules complete in this genome
Cysteine biosynthesis, serine => cysteine (M00021)
Methionine biosynthesis, aspartate => homoserine => methionine (M00017)
